Ribosome biogenesis in eukaryotes - Rhododendron vialii (part 2 of 2)
KEGG pathway rvl03008
Organism: Rhododendron vialii (Eukaryotes > Plants > Eudicots > Heath family)
Genes are placed on KEGG's reference pathway by orthology. The organism may not use every step.

Genes:
  131305343: 5S ribosomal RNA [K01981]
  131305344: 5S ribosomal RNA [K01981]
  131305345: 5S ribosomal RNA [K01981]
  131305346: 5S ribosomal RNA [K01981]
  131305347: 5S ribosomal RNA [K01981]
  131305348: 5S ribosomal RNA [K01981]
  131305349: 5S ribosomal RNA [K01981]
  131305351: 5S ribosomal RNA [K01981]
  131305352: 5S ribosomal RNA [K01981]
  131305353: 5S ribosomal RNA [K01981]
  131305354: 5S ribosomal RNA [K01981]
  131305355: 5S ribosomal RNA [K01981]
  131305356: 5S ribosomal RNA [K01981]
  131305357: 5S ribosomal RNA [K01981]
  131305358: 5S ribosomal RNA [K01981]
  131305359: 5S ribosomal RNA [K01981]
  131305360: 5S ribosomal RNA [K01981]
  131305361: 5S ribosomal RNA [K01981]
  131305362: 5S ribosomal RNA [K01981]
  131305363: 5S ribosomal RNA [K01981]
  131305364: 5S ribosomal RNA [K01981]
  131305365: 5S ribosomal RNA [K01981]
  131305367: 5S ribosomal RNA [K01981]
  131305368: 5S ribosomal RNA [K01981]
  131305369: 5S ribosomal RNA [K01981]
  131305370: 5S ribosomal RNA [K01981]
  131305371: 5S ribosomal RNA [K01981]
  131305372: 5S ribosomal RNA [K01981]
  131305373: 5S ribosomal RNA [K01981]
  131305374: 5S ribosomal RNA [K01981]
  131305375: 5S ribosomal RNA [K01981]
  131305376: 5S ribosomal RNA [K01981]
  131305377: 5S ribosomal RNA [K01981]
  131305378: 5S ribosomal RNA [K01981]
  131305379: 5S ribosomal RNA [K01981]
  131305380: 5S ribosomal RNA [K01981]
  131305381: 5S ribosomal RNA [K01981]
  131305383: 5S ribosomal RNA [K01981]
  131305384: 5S ribosomal RNA [K01981]
  131305385: 5S ribosomal RNA [K01981]
  131305386: 5S ribosomal RNA [K01981]
  131305387: 5S ribosomal RNA [K01981]
  131305388: 5S ribosomal RNA [K01981]
  131305389: 5S ribosomal RNA [K01981]
  131305390: 5S ribosomal RNA [K01981]
  131305391: 5S ribosomal RNA [K01981]
  131305392: 5S ribosomal RNA [K01981]
  131305393: 5S ribosomal RNA [K01981]
  131305394: 5S ribosomal RNA [K01981]
  131305395: 5S ribosomal RNA [K01981]
  131305396: 5S ribosomal RNA [K01981]
  131305397: 5S ribosomal RNA [K01981]
  131305400: 5S ribosomal RNA [K01981]
  131305401: 5S ribosomal RNA [K01981]
  131305402: 5S ribosomal RNA [K01981]
  131305403: 5S ribosomal RNA [K01981]
  131305404: 5S ribosomal RNA [K01981]
  131305405: 5S ribosomal RNA [K01981]
  131305406: 5S ribosomal RNA [K01981]
  131305407: 5S ribosomal RNA [K01981]
  131305408: 5S ribosomal RNA [K01981]
  131305409: 5S ribosomal RNA [K01981]
  131305410: 5S ribosomal RNA [K01981]
  131305411: 5S ribosomal RNA [K01981]
  131305412: 5S ribosomal RNA [K01981]
  131305413: 5S ribosomal RNA [K01981]
  131305414: 5S ribosomal RNA [K01981]
  131305416: 5S ribosomal RNA [K01981]
  131305417: 5S ribosomal RNA [K01981]
  131305418: 5S ribosomal RNA [K01981]
  131305419: 5S ribosomal RNA [K01981]
  131305420: 5S ribosomal RNA [K01981]
  131305421: 5S ribosomal RNA [K01981]
  131305422: 5S ribosomal RNA [K01981]
  131305423: 5S ribosomal RNA [K01981]
  131305424: 5S ribosomal RNA [K01981]
  131305425: 5S ribosomal RNA [K01981]
  131305426: 5S ribosomal RNA [K01981]
  131305427: 5S ribosomal RNA [K01981]
  131305428: 5S ribosomal RNA [K01981]
  131305429: 5S ribosomal RNA [K01981]
  131305430: 5S ribosomal RNA [K01981]
  131305431: 5S ribosomal RNA [K01981]
  131305432: 5S ribosomal RNA [K01981]
  131305433: 5S ribosomal RNA [K01981]
  131305434: 5S ribosomal RNA [K01981]
  131305435: 5S ribosomal RNA [K01981]
  131305436: 5S ribosomal RNA [K01981]
  131305437: 5S ribosomal RNA [K01981]
  131305438: 5S ribosomal RNA [K01981]
  131305439: 5S ribosomal RNA [K01981]
  131305440: 5S ribosomal RNA [K01981]
  131305442: 5S ribosomal RNA [K01981]
  131305443: 5S ribosomal RNA [K01981]
  131305444: 5S ribosomal RNA [K01981]
  131305445: 5S ribosomal RNA [K01981]
  131305446: 5S ribosomal RNA [K01981]
  131305447: 5S ribosomal RNA [K01981]
  131305448: 5S ribosomal RNA [K01981]
  131305449: 5S ribosomal RNA [K01981]
  131305450: 5S ribosomal RNA [K01981]
  131305451: 5S ribosomal RNA [K01981]
  131305452: 5S ribosomal RNA [K01981]
  131305453: 5S ribosomal RNA [K01981]
  131305454: 5S ribosomal RNA [K01981]
  131305455: 5S ribosomal RNA [K01981]
  131305456: 5S ribosomal RNA [K01981]
  131305458: 5S ribosomal RNA [K01981]
  131305459: 5S ribosomal RNA [K01981]
  131305460: 5S ribosomal RNA [K01981]
  131305461: 5S ribosomal RNA [K01981]
  131305462: 5S ribosomal RNA [K01981]
  131305463: 5S ribosomal RNA [K01981]
  131305464: 5S ribosomal RNA [K01981]
  131305465: 5S ribosomal RNA [K01981]
  131305466: 5S ribosomal RNA [K01981]
  131305467: 5S ribosomal RNA [K01981]
  131305468: 5S ribosomal RNA [K01981]
  131305469: 5S ribosomal RNA [K01981]
  131305470: 5S ribosomal RNA [K01981]
  131305471: 5S ribosomal RNA [K01981]
  131305472: 5S ribosomal RNA [K01981]
  131305474: 5S ribosomal RNA [K01981]
  131305475: 5S ribosomal RNA [K01981]
  131305476: 5S ribosomal RNA [K01981]
  131305477: 5S ribosomal RNA [K01981]
  131305478: 5S ribosomal RNA [K01981]
  131305479: 5S ribosomal RNA [K01981]
  131305480: 5S ribosomal RNA [K01981]
  131305481: 5S ribosomal RNA [K01981]
  131305482: 5S ribosomal RNA [K01981]
  131305483: 5S ribosomal RNA [K01981]
  131305484: 5S ribosomal RNA [K01981]
  131305485: 5S ribosomal RNA [K01981]
  131305486: 5S ribosomal RNA [K01981]
  131305487: 5S ribosomal RNA [K01981]
  131305488: 5S ribosomal RNA [K01981]
  131305490: 5S ribosomal RNA [K01981]
  131305491: 5S ribosomal RNA [K01981]
  131305492: 5S ribosomal RNA [K01981]
  131305493: 5S ribosomal RNA [K01981]
  131305494: 5S ribosomal RNA [K01981]
  131305495: 5S ribosomal RNA [K01981]
  131305496: 5S ribosomal RNA [K01981]
  131305497: 5S ribosomal RNA [K01981]
  131305498: 5S ribosomal RNA [K01981]
  131305499: 5S ribosomal RNA [K01981]
  131305500: 5S ribosomal RNA [K01981]
  131305501: 5S ribosomal RNA [K01981]
  131305502: 5S ribosomal RNA [K01981]
  131305503: 5S ribosomal RNA [K01981]
  131305504: 5S ribosomal RNA [K01981]
  131305505: 5S ribosomal RNA [K01981]
  131305506: 5S ribosomal RNA [K01981]
  131305507: 5S ribosomal RNA [K01981]
  131305508: 5S ribosomal RNA [K01981]
  131305509: 5S ribosomal RNA [K01981]
  131305510: 5S ribosomal RNA [K01981]
  131305511: 5S ribosomal RNA [K01981]
  131305512: 5S ribosomal RNA [K01981]
  131305513: 5S ribosomal RNA [K01981]
  131305514: 5S ribosomal RNA [K01981]
  131305516: 5S ribosomal RNA [K01981]
  131305517: 5S ribosomal RNA [K01981]
  131305518: 5S ribosomal RNA [K01981]
  131305519: 5S ribosomal RNA [K01981]
  131305520: 5S ribosomal RNA [K01981]
  131305521: 5S ribosomal RNA [K01981]
  131305522: 5S ribosomal RNA [K01981]
  131305523: 5S ribosomal RNA [K01981]
  131305524: 5S ribosomal RNA [K01981]
  131305525: 5S ribosomal RNA [K01981]
  131305526: 5S ribosomal RNA [K01981]
  131305527: 5S ribosomal RNA [K01981]
  131305528: 5S ribosomal RNA [K01981]
  131305529: 5S ribosomal RNA [K01981]
  131305530: 5S ribosomal RNA [K01981]
  131305532: 5S ribosomal RNA [K01981]
  131305533: 5S ribosomal RNA [K01981]
  131305534: 5S ribosomal RNA [K01981]
  131305535: 5S ribosomal RNA [K01981]
  131305536: 5S ribosomal RNA [K01981]
  131305537: 5S ribosomal RNA [K01981]
  131305538: 5S ribosomal RNA [K01981]
  131305539: 5S ribosomal RNA [K01981]
  131305540: 5S ribosomal RNA [K01981]
  131305541: 5S ribosomal RNA [K01981]
  131305542: 5S ribosomal RNA [K01981]
  131305543: 5S ribosomal RNA [K01981]
  131305544: 5S ribosomal RNA [K01981]
  131305545: 5S ribosomal RNA [K01981]
  131305546: 5S ribosomal RNA [K01981]
  131305548: 5S ribosomal RNA [K01981]
  131305549: 5S ribosomal RNA [K01981]
  131305550: 5S ribosomal RNA [K01981]
  131305551: 5S ribosomal RNA [K01981]
  131305552: 5S ribosomal RNA [K01981]
  131305553: 5S ribosomal RNA [K01981]
  131305554: 5S ribosomal RNA [K01981]
  131305555: 5S ribosomal RNA [K01981]
  131305556: 5S ribosomal RNA [K01981]
  131305557: 5S ribosomal RNA [K01981]
  131305558: 5S ribosomal RNA [K01981]
  131305559: 5S ribosomal RNA [K01981]
  131305560: 5S ribosomal RNA [K01981]
  131305561: 5S ribosomal RNA [K01981]
  131305562: 5S ribosomal RNA [K01981]
  131305564: 5S ribosomal RNA [K01981]
  131305565: 5S ribosomal RNA [K01981]
  131305566: 5S ribosomal RNA [K01981]
  131305567: 5S ribosomal RNA [K01981]
  131305568: 5S ribosomal RNA [K01981]
  131305569: 5S ribosomal RNA [K01981]
  131305570: 5S ribosomal RNA [K01981]
  131305571: 5S ribosomal RNA [K01981]
  131305572: 5S ribosomal RNA [K01981]
  131305573: 5S ribosomal RNA [K01981]
  131305574: 5S ribosomal RNA [K01981]
  131305575: 5S ribosomal RNA [K01981]
  131305576: 5S ribosomal RNA [K01981]
  131305577: 5S ribosomal RNA [K01981]
  131305578: 5S ribosomal RNA [K01981]
  131305580: 5S ribosomal RNA [K01981]
  131305581: 5S ribosomal RNA [K01981]
  131305582: 5S ribosomal RNA [K01981]
  131305583: 5S ribosomal RNA [K01981]
  131305584: 5S ribosomal RNA [K01981]
  131305585: 5S ribosomal RNA [K01981]
  131305586: 5S ribosomal RNA [K01981]
  131305587: 5S ribosomal RNA [K01981]
  131305588: 5S ribosomal RNA [K01981]
  131305589: 5S ribosomal RNA [K01981]
  131305590: 5S ribosomal RNA [K01981]
  131305591: 5S ribosomal RNA [K01981]
  131305592: 5S ribosomal RNA [K01981]
  131305593: 5S ribosomal RNA [K01981]
  131305594: 5S ribosomal RNA [K01981]
  131305595: 5S ribosomal RNA [K01981]
  131305596: 5S ribosomal RNA [K01981]
  131305597: 5S ribosomal RNA [K01981]
  131305598: 5S ribosomal RNA [K01981]
  131305599: 5S ribosomal RNA [K01981]
  131305600: 5S ribosomal RNA [K01981]
  131305601: 5S ribosomal RNA [K01981]
  131305602: 5S ribosomal RNA [K01981]
  131305603: 5S ribosomal RNA [K01981]
  131305604: 5S ribosomal RNA [K01981]
  131305605: 5S ribosomal RNA [K01981]
  131305606: 5S ribosomal RNA [K01981]
  131305607: 5S ribosomal RNA [K01981]
  131305608: 5S ribosomal RNA [K01981]
  131305609: 5S ribosomal RNA [K01981]
  131305610: 5S ribosomal RNA [K01981]
  131305611: 5S ribosomal RNA [K01981]
  131305612: 5S ribosomal RNA [K01981]
  131305613: 5S ribosomal RNA [K01981]
  131305614: 5S ribosomal RNA [K01981]
  131305615: 5S ribosomal RNA [K01981]
  131305616: 5S ribosomal RNA [K01981]
  131305617: 5S ribosomal RNA [K01981]
  131305618: 5S ribosomal RNA [K01981]
  131305619: 5S ribosomal RNA [K01981]
  131305620: 5S ribosomal RNA [K01981]
  131305621: 5S ribosomal RNA [K01981]
  131305622: 5S ribosomal RNA [K01981]
  131305623: 5S ribosomal RNA [K01981]
  131305624: 5S ribosomal RNA [K01981]
  131305626: 5S ribosomal RNA [K01981]
  131305627: 5S ribosomal RNA [K01981]
  131305628: 5S ribosomal RNA [K01981]
  131305629: 5S ribosomal RNA [K01981]
  131305630: 5S ribosomal RNA [K01981]
  131305631: 5S ribosomal RNA [K01981]
  131305632: 5S ribosomal RNA [K01981]
  131305633: 5S ribosomal RNA [K01981]
  131305634: 5S ribosomal RNA [K01981]
  131305635: 5S ribosomal RNA [K01981]
  131305636: 5S ribosomal RNA [K01981]
  131305637: 5S ribosomal RNA [K01981]
  131305638: 5S ribosomal RNA [K01981]
  131305639: 5S ribosomal RNA [K01981]
  131305640: 5S ribosomal RNA [K01981]
  131305641: 5S ribosomal RNA [K01981]
  131305642: 5S ribosomal RNA [K01981]
  131305643: 5S ribosomal RNA [K01981]
  131305644: 5S ribosomal RNA [K01981]
  131305645: 5S ribosomal RNA [K01981]
  131305646: 5S ribosomal RNA [K01981]
  131305647: 5S ribosomal RNA [K01981]
  131305648: 5S ribosomal RNA [K01981]
  131305649: 5S ribosomal RNA [K01981]
  131305650: 5S ribosomal RNA [K01981]
  131305651: 5S ribosomal RNA [K01981]
  131305652: 5S ribosomal RNA [K01981]
  131305653: 5S ribosomal RNA [K01981]
  131305654: 5S ribosomal RNA [K01981]
  131305655: 5S ribosomal RNA [K01981]
  131305656: 5S ribosomal RNA [K01981]
  131305657: 5S ribosomal RNA [K01981]
  131305658: 5S ribosomal RNA [K01981]
  131305659: 5S ribosomal RNA [K01981]
  131305660: 5S ribosomal RNA [K01981]
  131305661: 5S ribosomal RNA [K01981]
  131305662: 5S ribosomal RNA [K01981]
  131305663: 5S ribosomal RNA [K01981]
  131305664: 5S ribosomal RNA [K01981]
  131305665: 5S ribosomal RNA [K01981]
  131305666: 5S ribosomal RNA [K01981]
  131305667: 5S ribosomal RNA [K01981]
  131305668: 5S ribosomal RNA [K01981]
  131305669: 5S ribosomal RNA [K01981]
  131305670: 5S ribosomal RNA [K01981]
  131305672: 5S ribosomal RNA [K01981]
  131305673: 5S ribosomal RNA [K01981]
  131305674: 5S ribosomal RNA [K01981]
  131305675: 5S ribosomal RNA [K01981]
  131305676: 5S ribosomal RNA [K01981]
  131305677: 5S ribosomal RNA [K01981]
  131305678: 5S ribosomal RNA [K01981]
  131305679: 5S ribosomal RNA [K01981]
  131305680: 5S ribosomal RNA [K01981]
  131305681: 5S ribosomal RNA [K01981]
  131305682: 5S ribosomal RNA [K01981]
  131305683: 5S ribosomal RNA [K01981]
  131305684: 5S ribosomal RNA [K01981]
  131305685: 5S ribosomal RNA [K01981]
  131305686: 5S ribosomal RNA [K01981]
  131305688: 5S ribosomal RNA [K01981]
  131305689: 5S ribosomal RNA [K01981]
  131305690: 5S ribosomal RNA [K01981]
  131305691: 5S ribosomal RNA [K01981]
  131305692: 5S ribosomal RNA [K01981]
  131305693: 5S ribosomal RNA [K01981]
  131305694: 5S ribosomal RNA [K01981]
  131305695: 5S ribosomal RNA [K01981]
  131305696: 5S ribosomal RNA [K01981]
  131305697: 5S ribosomal RNA [K01981]
  131305698: 5S ribosomal RNA [K01981]
  131305699: 5S ribosomal RNA [K01981]
  131305700: 5S ribosomal RNA [K01981]
  131305701: 5S ribosomal RNA [K01981]
  131305702: 5S ribosomal RNA [K01981]
  131305704: 5S ribosomal RNA [K01981]
  131305705: 5S ribosomal RNA [K01981]
  131305706: 5S ribosomal RNA [K01981]
  131305707: 5S ribosomal RNA [K01981]
  131305708: 5S ribosomal RNA [K01981]
  131305709: 5S ribosomal RNA [K01981]
  131305710: 5S ribosomal RNA [K01981]
  131305711: 5S ribosomal RNA [K01981]
  131305712: 5S ribosomal RNA [K01981]
  131305713: 5S ribosomal RNA [K01981]
  131305714: 5S ribosomal RNA [K01981]
  131305715: 5S ribosomal RNA [K01981]
  131305722: 5S ribosomal RNA [K01981]
  131305728: 5S ribosomal RNA [K01981]
  131305740: 5S ribosomal RNA [K01981]
  131305751: 5S ribosomal RNA [K01981]
  131305757: 5S ribosomal RNA [K01981]
  131305763: 5S ribosomal RNA [K01981]
  131305776: 5S ribosomal RNA [K01981]
  131305788: 5S ribosomal RNA [K01981]
  131305800: 5S ribosomal RNA [K01981]
  131305812: 5S ribosomal RNA [K01981]
  131305823: 5S ribosomal RNA [K01981]
  131305835: 5S ribosomal RNA [K01981]
  131305847: 5S ribosomal RNA [K01981]
  131305856: 5S ribosomal RNA [K01981]
  131305858: 5S ribosomal RNA [K01981]
  131305859: 5S ribosomal RNA [K01981]
  131305860: 5S ribosomal RNA [K01981]
  131305861: 5S ribosomal RNA [K01981]
  131305862: 5S ribosomal RNA [K01981]
  131305863: 5S ribosomal RNA [K01981]
  131305864: 5S ribosomal RNA [K01981]
  131305865: 5S ribosomal RNA [K01981]
  131305866: 5S ribosomal RNA [K01981]
  131305867: 5S ribosomal RNA [K01981]
  131305868: 5S ribosomal RNA [K01981]
  131305869: 5S ribosomal RNA [K01981]
  131305870: 5S ribosomal RNA [K01981]
  131305871: 5S ribosomal RNA [K01981]
  131305872: 5S ribosomal RNA [K01981]
  131305874: 5S ribosomal RNA [K01981]
  131305875: 5S ribosomal RNA [K01981]
  131305876: 5S ribosomal RNA [K01981]
  131305877: 5S ribosomal RNA [K01981]
  131305878: 5S ribosomal RNA [K01981]
  131305879: 5S ribosomal RNA [K01981]
  131305880: 5S ribosomal RNA [K01981]
  131305881: 5S ribosomal RNA [K01981]
  131305882: 5S ribosomal RNA [K01981]
  131305883: 5S ribosomal RNA [K01981]
  131305884: 5S ribosomal RNA [K01981]
  131305885: 5S ribosomal RNA [K01981]
  131305886: 5S ribosomal RNA [K01981]
  131305887: 5S ribosomal RNA [K01981]
  131305888: 5S ribosomal RNA [K01981]
  131305890: 5S ribosomal RNA [K01981]
  131305891: 5S ribosomal RNA [K01981]
  131305892: 5S ribosomal RNA [K01981]
  131305893: 5S ribosomal RNA [K01981]
  131305894: 5S ribosomal RNA [K01981]
  131305895: 5S ribosomal RNA [K01981]
  131305896: 5S ribosomal RNA [K01981]
  131305897: 5S ribosomal RNA [K01981]
  131305898: 5S ribosomal RNA [K01981]
  131305899: 5S ribosomal RNA [K01981]
  131305900: 5S ribosomal RNA [K01981]
  131305901: 5S ribosomal RNA [K01981]
  131305902: 5S ribosomal RNA [K01981]
  131305903: 5S ribosomal RNA [K01981]
  131305904: 5S ribosomal RNA [K01981]
  131305905: 5S ribosomal RNA [K01981]
  131305906: 5S ribosomal RNA [K01981]
  131305907: 5S ribosomal RNA [K01981]
  131305908: 5S ribosomal RNA [K01981]
  131305909: 5S ribosomal RNA [K01981]
  131305910: 5S ribosomal RNA [K01981]
  131305911: 5S ribosomal RNA [K01981]
  131305912: 5S ribosomal RNA [K01981]
  131305913: 5S ribosomal RNA [K01981]
  131305914: 5S ribosomal RNA [K01981]
  131305915: 5S ribosomal RNA [K01981]
  131305916: 5S ribosomal RNA [K01981]
  131305917: 5S ribosomal RNA [K01981]
  131305918: 5S ribosomal RNA [K01981]
  131305919: 5S ribosomal RNA [K01981]
  131305920: 5S ribosomal RNA [K01981]
  131305921: 5S ribosomal RNA [K01981]
  131305922: 5S ribosomal RNA [K01981]
  131305923: 5S ribosomal RNA [K01981]
  131305924: 5S ribosomal RNA [K01981]
  131305925: 5S ribosomal RNA [K01981]
  131305926: 5S ribosomal RNA [K01981]
  131305927: 5S ribosomal RNA [K01981]
  131305928: 5S ribosomal RNA [K01981]
  131305929: 5S ribosomal RNA [K01981]
  131305930: 5S ribosomal RNA [K01981]
  131305931: 5S ribosomal RNA [K01981]
  131305932: 5S ribosomal RNA [K01981]
  131305933: 5S ribosomal RNA [K01981]
  131305934: 5S ribosomal RNA [K01981]
  131305935: 5S ribosomal RNA [K01981]
  131305936: 5S ribosomal RNA [K01981]
  131305937: 5S ribosomal RNA [K01981]
  131305938: 5S ribosomal RNA [K01981]
  131305939: 5S ribosomal RNA [K01981]
  131305940: 5S ribosomal RNA [K01981]
  131305941: 5S ribosomal RNA [K01981]
  131305942: 5S ribosomal RNA [K01981]
  131305943: 5S ribosomal RNA [K01981]
  131305944: 5S ribosomal RNA [K01981]
  131305945: 5S ribosomal RNA [K01981]
  131305946: 5S ribosomal RNA [K01981]
  131305947: 5S ribosomal RNA [K01981]
  131305948: 5S ribosomal RNA [K01981]
  131305949: 5S ribosomal RNA [K01981]
  131305950: 5S ribosomal RNA [K01981]
  131305951: 5S ribosomal RNA [K01981]
  131305952: 5S ribosomal RNA [K01981]
  131305953: 5S ribosomal RNA [K01981]
  131305954: 5S ribosomal RNA [K01981]
  131305955: 5S ribosomal RNA [K01981]
  131305956: 5S ribosomal RNA [K01981]
  131305957: 5S ribosomal RNA [K01981]
  131305958: 5S ribosomal RNA [K01981]
  131305959: 5S ribosomal RNA [K01981]
  131305960: 5S ribosomal RNA [K01981]
  131305961: 5S ribosomal RNA [K01981]
  131305962: 5S ribosomal RNA [K01981]
  131305963: 5S ribosomal RNA [K01981]
  131305964: 5S ribosomal RNA [K01981]
  131305965: 5S ribosomal RNA [K01981]
  131305966: 5S ribosomal RNA [K01981]
  131305967: 5S ribosomal RNA [K01981]
  131305968: 5S ribosomal RNA [K01981]
  131305969: 5S ribosomal RNA [K01981]
  131305970: 5S ribosomal RNA [K01981]
  131305971: 5S ribosomal RNA [K01981]
  131305972: 5S ribosomal RNA [K01981]
  131305973: 5S ribosomal RNA [K01981]
  131305974: 5S ribosomal RNA [K01981]
  131305975: 5S ribosomal RNA [K01981]
  131305976: 5S ribosomal RNA [K01981]
  131305977: 5S ribosomal RNA [K01981]
  131305978: 5S ribosomal RNA [K01981]
  131305979: 5S ribosomal RNA [K01981]
  131305980: 5S ribosomal RNA [K01981]
  131305981: 5S ribosomal RNA [K01981]
  131305982: 5S ribosomal RNA [K01981]
  131305983: 5S ribosomal RNA [K01981]
  131305984: 5S ribosomal RNA [K01981]
  131305985: 5S ribosomal RNA [K01981]
  131305986: 5S ribosomal RNA [K01981]
  131305987: 5S ribosomal RNA [K01981]
  131305988: 5S ribosomal RNA [K01981]
  131305989: 5S ribosomal RNA [K01981]
  131305990: 5S ribosomal RNA [K01981]
  131305991: 5S ribosomal RNA [K01981]
  131305992: 5S ribosomal RNA [K01981]
  131305993: 5S ribosomal RNA [K01981]
  131305994: 5S ribosomal RNA [K01981]
  131305995: 5S ribosomal RNA [K01981]
  131305996: 5S ribosomal RNA [K01981]
  131305997: 5S ribosomal RNA [K01981]
  131305998: 5S ribosomal RNA [K01981]
  131305999: 5S ribosomal RNA [K01981]
  131306000: 5S ribosomal RNA [K01981]
  131306001: 5S ribosomal RNA [K01981]
  131306002: 5S ribosomal RNA [K01981]
  131306003: 5S ribosomal RNA [K01981]
  131306004: 5S ribosomal RNA [K01981]
  131306005: 5S ribosomal RNA [K01981]
  131306006: 5S ribosomal RNA [K01981]
  131306007: 5S ribosomal RNA [K01981]
  131306008: 5S ribosomal RNA [K01981]
  131306009: 5S ribosomal RNA [K01981]
  131306010: 5S ribosomal RNA [K01981]
  131306011: 5S ribosomal RNA [K01981]
  131306012: 5S ribosomal RNA [K01981]
  131306013: 5S ribosomal RNA [K01981]
  131306014: 5S ribosomal RNA [K01981]
  131306015: 5S ribosomal RNA [K01981]
  131306016: 5S ribosomal RNA [K01981]
  131306017: 5S ribosomal RNA [K01981]
  131306018: 5S ribosomal RNA [K01981]
  131306019: 5S ribosomal RNA [K01981]
  131306021: 5S ribosomal RNA [K01981]
  131306022: 5S ribosomal RNA [K01981]
  131306023: 5S ribosomal RNA [K01981]
  131306024: 5S ribosomal RNA [K01981]
  131306025: 5S ribosomal RNA [K01981]
  131306026: 5S ribosomal RNA [K01981]
  131306027: 5S ribosomal RNA [K01981]
  131306028: 5S ribosomal RNA [K01981]
  131306029: 5S ribosomal RNA [K01981]
  131306030: 5S ribosomal RNA [K01981]
  131306032: 5S ribosomal RNA [K01981]
  131306033: 5S ribosomal RNA [K01981]
  131306034: 5S ribosomal RNA [K01981]
  131306035: 5S ribosomal RNA [K01981]
  131306036: 5S ribosomal RNA [K01981]
  131306037: 5S ribosomal RNA [K01981]
  131306038: 5S ribosomal RNA [K01981]
  131306039: 5S ribosomal RNA [K01981]
  131306040: 5S ribosomal RNA [K01981]
  131306041: 5S ribosomal RNA [K01981]
  131306042: 5S ribosomal RNA [K01981]
  131306043: 5S ribosomal RNA [K01981]
  131306044: 5S ribosomal RNA [K01981]
  131306045: 5S ribosomal RNA [K01981]
  131306046: 5S ribosomal RNA [K01981]
  131306048: 5S ribosomal RNA [K01981]
  131306049: 5S ribosomal RNA [K01981]
  131306050: 5S ribosomal RNA [K01981]
  131306051: 5S ribosomal RNA [K01981]
  131306052: 5S ribosomal RNA [K01981]
  131306053: 5S ribosomal RNA [K01981]
  131306054: 5S ribosomal RNA [K01981]
  131306055: 5S ribosomal RNA [K01981]
  131306056: 5S ribosomal RNA [K01981]
  131306057: 5S ribosomal RNA [K01981]
  131306058: 5S ribosomal RNA [K01981]
  131306059: 5S ribosomal RNA [K01981]
  131306060: 5S ribosomal RNA [K01981]
  131306061: 5S ribosomal RNA [K01981]
  131306062: 5S ribosomal RNA [K01981]
  131306063: 5S ribosomal RNA [K01981]
  131306064: 5S ribosomal RNA [K01981]
  131306065: 5S ribosomal RNA [K01981]
  131306066: 5S ribosomal RNA [K01981]
  131306067: 5S ribosomal RNA [K01981]
  131306068: 5S ribosomal RNA [K01981]
  131306069: 5S ribosomal RNA [K01981]
  131306070: 5S ribosomal RNA [K01981]
  131306071: 5S ribosomal RNA [K01981]
  131306072: 5S ribosomal RNA [K01981]
  131306074: 5S ribosomal RNA [K01981]
  131306075: 5S ribosomal RNA [K01981]
  131306076: 5S ribosomal RNA [K01981]
  131306077: 5S ribosomal RNA [K01981]
  131306078: 5S ribosomal RNA [K01981]
  131306079: 5S ribosomal RNA [K01981]
  131306080: 5S ribosomal RNA [K01981]
  131306081: 5S ribosomal RNA [K01981]
  131306082: 5S ribosomal RNA [K01981]
  131306083: 5S ribosomal RNA [K01981]
  131306084: 5S ribosomal RNA [K01981]
  131306085: 5S ribosomal RNA [K01981]
  131306086: 5S ribosomal RNA [K01981]
  131306087: 5S ribosomal RNA [K01981]
  131306088: 5S ribosomal RNA [K01981]
  131306090: 5S ribosomal RNA [K01981]
  131306091: 5S ribosomal RNA [K01981]
  131306092: 5S ribosomal RNA [K01981]
  131306093: 5S ribosomal RNA [K01981]
  131306094: 5S ribosomal RNA [K01981]
  131306095: 5S ribosomal RNA [K01981]
  131306096: 5S ribosomal RNA [K01981]
  131306097: 5S ribosomal RNA [K01981]
  131306098: 5S ribosomal RNA [K01981]
  131306099: 5S ribosomal RNA [K01981]
  131306100: 5S ribosomal RNA [K01981]
  131306101: 5S ribosomal RNA [K01981]
  131306102: 5S ribosomal RNA [K01981]
  131306103: 5S ribosomal RNA [K01981]
  131306104: 5S ribosomal RNA [K01981]
  131306106: 5S ribosomal RNA [K01981]
  131306107: 5S ribosomal RNA [K01981]
  131306108: 5S ribosomal RNA [K01981]
  131306109: 5S ribosomal RNA [K01981]
  131306110: 5S ribosomal RNA [K01981]
  131306111: 5S ribosomal RNA [K01981]
  131306112: 5S ribosomal RNA [K01981]
  131306113: 5S ribosomal RNA [K01981]
  131306114: 5S ribosomal RNA [K01981]
  131306115: 5S ribosomal RNA [K01981]
  131306116: 5S ribosomal RNA [K01981]
  131306117: 5S ribosomal RNA [K01981]
  131306118: 5S ribosomal RNA [K01981]
  131306119: 5S ribosomal RNA [K01981]
  131306120: 5S ribosomal RNA [K01981]
  131306121: 5S ribosomal RNA [K01981]
  131306122: 5S ribosomal RNA [K01981]
  131306123: 5S ribosomal RNA [K01981]
  131306124: 5S ribosomal RNA [K01981]
  131306125: 5S ribosomal RNA [K01981]
  131306127: 5S ribosomal RNA [K01981]
  131306128: 5S ribosomal RNA [K01981]
  131306129: 5S ribosomal RNA [K01981]
  131306130: 5S ribosomal RNA [K01981]
  131306131: 5S ribosomal RNA [K01981]
  131306132: 5S ribosomal RNA [K01981]
  131306133: 5S ribosomal RNA [K01981]
  131306134: 5S ribosomal RNA [K01981]
  131306135: 5S ribosomal RNA [K01981]
  131306136: 5S ribosomal RNA [K01981]
  131306137: 5S ribosomal RNA [K01981]
  131306138: 5S ribosomal RNA [K01981]
  131306139: 5S ribosomal RNA [K01981]
  131306140: 5S ribosomal RNA [K01981]
  131306141: 5S ribosomal RNA [K01981]
  131306143: 5S ribosomal RNA [K01981]
  131306144: 5S ribosomal RNA [K01981]
  131306145: 5S ribosomal RNA [K01981]
  131306146: 5S ribosomal RNA [K01981]
  131306147: 5S ribosomal RNA [K01981]
  131306148: 5S ribosomal RNA [K01981]
  131306149: 5S ribosomal RNA [K01981]
  131306150: 5S ribosomal RNA [K01981]
  131306151: 5S ribosomal RNA [K01981]
  131306152: 5S ribosomal RNA [K01981]
  131306153: 5S ribosomal RNA [K01981]
  131306154: 5S ribosomal RNA [K01981]
  131306155: 5S ribosomal RNA [K01981]
  131306156: 5S ribosomal RNA [K01981]
  131306157: 5S ribosomal RNA [K01981]
  131306159: 5S ribosomal RNA [K01981]
  131306160: 5S ribosomal RNA [K01981]
  131306161: 5S ribosomal RNA [K01981]
  131306162: 5S ribosomal RNA [K01981]
  131306163: 5S ribosomal RNA [K01981]
  131306164: 5S ribosomal RNA [K01981]
  131306165: 5S ribosomal RNA [K01981]
  131306166: 5S ribosomal RNA [K01981]
  131306167: 5S ribosomal RNA [K01981]
  131306168: 5S ribosomal RNA [K01981]
  131306169: 5S ribosomal RNA [K01981]
  131306170: 5S ribosomal RNA [K01981]
  131306171: 5S ribosomal RNA [K01981]
  131306172: 5S ribosomal RNA [K01981]
  131306173: 5S ribosomal RNA [K01981]
  131306175: 5S ribosomal RNA [K01981]
  131306176: 5S ribosomal RNA [K01981]
  131306177: 5S ribosomal RNA [K01981]
  131306178: 5S ribosomal RNA [K01981]
  131306179: 5S ribosomal RNA [K01981]
  131306180: 5S ribosomal RNA [K01981]
  131306181: 5S ribosomal RNA [K01981]
  131306182: 5S ribosomal RNA [K01981]
  131306183: 5S ribosomal RNA [K01981]
  131306184: 5S ribosomal RNA [K01981]
  131306185: 5S ribosomal RNA [K01981]
  131306186: 5S ribosomal RNA [K01981]
  131306187: 5S ribosomal RNA [K01981]
  131306188: 5S ribosomal RNA [K01981]
  131306189: 5S ribosomal RNA [K01981]
  131306190: 5S ribosomal RNA [K01981]
  131306191: 5S ribosomal RNA [K01981]
  131306192: 5S ribosomal RNA [K01981]
  131306193: 5S ribosomal RNA [K01981]
  131306194: 5S ribosomal RNA [K01981]
  131306195: 5S ribosomal RNA [K01981]
  131306196: 5S ribosomal RNA [K01981]
  131306197: 5S ribosomal RNA [K01981]
  131306198: 5S ribosomal RNA [K01981]
  131306199: 5S ribosomal RNA [K01981]
  131306200: 5S ribosomal RNA [K01981]
  131306201: 5S ribosomal RNA [K01981]
  131306202: 5S ribosomal RNA [K01981]
  131306203: 5S ribosomal RNA [K01981]
  131306204: 5S ribosomal RNA [K01981]
  131306205: 5S ribosomal RNA [K01981]
  131306206: 5S ribosomal RNA [K01981]
  131306207: 5S ribosomal RNA [K01981]
  131306208: 5S ribosomal RNA [K01981]
  131306209: 5S ribosomal RNA [K01981]
  131306210: 5S ribosomal RNA [K01981]
  131306211: 5S ribosomal RNA [K01981]
  131306212: 5S ribosomal RNA [K01981]
  131306213: 5S ribosomal RNA [K01981]
  131306214: 5S ribosomal RNA [K01981]
  131306216: 5S ribosomal RNA [K01981]
  131306217: 5S ribosomal RNA [K01981]
  131306218: 5S ribosomal RNA [K01981]
  131306219: 5S ribosomal RNA [K01981]
  131306220: 5S ribosomal RNA [K01981]
  131306221: 5S ribosomal RNA [K01981]
  131306222: 5S ribosomal RNA [K01981]
  131306223: 5S ribosomal RNA [K01981]
  131306224: 5S ribosomal RNA [K01981]
  131306225: 5S ribosomal RNA [K01981]
  131306226: 5S ribosomal RNA [K01981]
  131306227: 5S ribosomal RNA [K01981]
  131306228: 5S ribosomal RNA [K01981]
  131306229: 5S ribosomal RNA [K01981]
  131306230: 5S ribosomal RNA [K01981]
  131306232: 5S ribosomal RNA [K01981]
  131306233: 5S ribosomal RNA [K01981]
  131306234: 5S ribosomal RNA [K01981]
  131306235: 5S ribosomal RNA [K01981]
  131306236: 5S ribosomal RNA [K01981]
  131306238: 5S ribosomal RNA [K01981]
  131306239: 5S ribosomal RNA [K01981]
  131306240: 5S ribosomal RNA [K01981]
  131306241: 5S ribosomal RNA [K01981]
  131306242: 5S ribosomal RNA [K01981]
  131306243: 5S ribosomal RNA [K01981]
  131306244: 5S ribosomal RNA [K01981]
  131306245: 5S ribosomal RNA [K01981]
  131306246: 5S ribosomal RNA [K01981]
  131306247: 5S ribosomal RNA [K01981]
  131306249: 5S ribosomal RNA [K01981]
  131306250: 5S ribosomal RNA [K01981]
  131306251: 5S ribosomal RNA [K01981]
  131306252: 5S ribosomal RNA [K01981]
  131306253: 5S ribosomal RNA [K01981]
  131306254: 5S ribosomal RNA [K01981]
  131306255: 5S ribosomal RNA [K01981]
  131306256: 5S ribosomal RNA [K01981]
  131306257: 5S ribosomal RNA [K01981]
  131306258: 5S ribosomal RNA [K01981]
  131306259: 5S ribosomal RNA [K01981]
  131306260: 5S ribosomal RNA [K01981]
  131306261: 5S ribosomal RNA [K01981]
  131306262: 5S ribosomal RNA [K01981]
  131306263: 5S ribosomal RNA [K01981]
  131306265: 5S ribosomal RNA [K01981]
  131306266: 5S ribosomal RNA [K01981]
  131306267: 5S ribosomal RNA [K01981]
  131306268: 5S ribosomal RNA [K01981]
  131306269: 5S ribosomal RNA [K01981]
  131306270: 5S ribosomal RNA [K01981]
  131306271: 5S ribosomal RNA [K01981]
  131306272: 5S ribosomal RNA [K01981]
  131306273: 5S ribosomal RNA [K01981]
  131306274: 5S ribosomal RNA [K01981]
  131306275: 5S ribosomal RNA [K01981]
  131306276: 5S ribosomal RNA [K01981]
  131306277: 5S ribosomal RNA [K01981]
  131306278: 5S ribosomal RNA [K01981]
  131306279: 5S ribosomal RNA [K01981]
  131306280: 5S ribosomal RNA [K01981]
  131306281: 5S ribosomal RNA [K01981]
  131321517: small nucleolar RNA U3 [K14483]
  131328190: small nucleolar RNA U3 [K14483]
  131328191: small nucleolar RNA U3 [K14483]
  131328192: small nucleolar RNA U3 [K14483]
  131331674: small nucleolar RNA U3 [K14483]
  131331675: small nucleolar RNA U3 [K14483]
